A KEGG organism pathway
Organism: Argiope bruennichi (wasp spider) (Eukaryotes > Animals > other Arthropods > Chelicerates)
The steps and any description are KEGG's general ones. This genome's genes are matched to them by orthology.

Reactions
  (Glc)3 (GlcNAc)2 (Man)9 (PP-Dol)1 + Protein asparagine => Dolichyl diphosphate + (Glc)3 (GlcNAc)2 (Man)9 (Asn)1. Protein asparagine + G00008 <=> Dolichyl diphosphate + G00009 (R05976, EC 2.4.99.18). Catalysed by dolichyl-diphosphooligosaccharide---protein glycosyltransferase: Stt3B (129960388), Stt3A (129981016); dolichyl-diphosphooligosaccharide---protein glycosyltransferase subunit 1 (ribophorin I): 129969149; dolichyl-diphosphooligosaccharide---protein glycosyltransferase subunit 2 (ribophorin II): OstDelta (129974832); dolichyl-diphosphooligosaccharide---protein glycosyltransferase subunit DAD1/OST2: Dad1 (129971191); dolichyl-diphosphooligosaccharide---protein glycosyltransferase subunit DDOST/WBP1: Ost48 (129981458); dolichyl-diphosphooligosaccharide---protein glycosyltransferase subunit MAGT1/TUSC3: Ostgamma (129969393); oligosaccharyltransferase complex subunit OSTC: 129983579.
  (GlcNAc)2 (Man)9 (Asn)1 => (GlcNAc)2 (Man)8 (Asn)1. H2O + G00011 <=> D-Mannose + G10694 (R06722, EC 3.2.1.209). Catalysed by endoplasmic reticulum Man9GlcNAc2 1,2-alpha-mannosidase: alpha-Man-Ib (129958786).
  (GlcNAc)2 (Man)8 (Asn)1 => (GlcNAc)2 (Man)5 (Asn)1. G10694 + 3 H2O <=> G00012 + 3 D-Mannose (R12479, EC 3.2.1.113). Catalysed by mannosyl-oligosaccharide alpha-1,2-mannosidase: alpha-Man-Ia (129975171).
  (GlcNAc)2 (Man)5 (Asn)1 => (GlcNAc)3 (Man)5 (Asn)1. UDP-N-acetyl-D-glucosamine + G00012 <=> UDP + G00013 (R05983, EC 2.4.1.101). Catalysed by alpha-1,3-mannosyl-glycoprotein beta-1,2-N-acetylglucosaminyltransferase: 129961092.
  (GlcNAc)3 (Man)5 (Asn)1 => (GlcNAc)3 (Man)3 (Asn)1. G00013 + 2 H2O <=> G00014 + 2 alpha-D-Mannose (R05984, EC 3.2.1.114). Catalysed by alpha-mannosidase II: alpha-Man-IIa (129958148).
  (GlcNAc)3 (Man)3 (Asn)1 => (GlcNAc)4 (Man)3 (Asn)1. UDP-N-acetyl-D-glucosamine + G00014 <=> UDP + G00015 (R05985, EC 2.4.1.143). Catalysed by alpha-1,6-mannosyl-glycoprotein beta-1,2-N-acetylglucosaminyltransferase: Mgat2 (129958298).
  (GlcNAc)4 (Man)3 (Asn)1 => Core fucose. GDP-L-fucose + G00015 <=> GDP + Core fucose (R05988, EC 2.4.1.68). Catalysed by glycoprotein 6-alpha-L-fucosyltransferase: FucT6 (129983852).
  (GlcNAc)4 (Man)3 (Xyl)1 (Asn)1 => (GlcNAc)4 (LFuc)1 (Man)3 (Xyl)1 (Asn)1. GDP-L-fucose + G00179 <=> GDP + G13056 (R09318, EC 2.4.1.214). Catalysed by glycoprotein 3-alpha-L-fucosyltransferase: 129961845, 129976072.
  (GlcNAc)3 (Man)3 (Asn)1 => (GlcNAc)3 (LFuc)1 (Man)3 (Asn)1. GDP-L-fucose + G00014 <=> GDP + G10770 (R09319, EC 2.4.1.68). Catalysed by glycoprotein 6-alpha-L-fucosyltransferase: FucT6.
  (Gal)1 (GlcNAc)3 (LFuc)1 (Man)3 (Asn)1 => (Gal)1 (GlcNAc)2 (LFuc)1 (Man)3 (Asn)1. G13057 + H2O <=> N-Acetyl-D-glucosamine + G13058 (R09323, EC 3.2.1.52). Catalysed by hexosaminidase: 129966669, 129958153, 129958547, 129969327.
  (Gal)1 (GlcNAc)2 (LFuc)1 (Man)3 (Asn)1 => (Gal)1 (GlcNAc)2 (LFuc)2 (Man)3 (Asn)1. GDP-L-fucose + G13058 <=> GDP + G13059 (R09324, EC 2.4.1.-). Catalysed by alpha-1,3-fucosyltransferase: 129966243, 129971138, 129971364, 129971398, 129973096, 129973464.
  (GlcNAc)3 (LFuc)1 (Man)3 (Asn)1 => (GlcNAc)3 (LFuc)2 (Man)3. GDP-L-fucose + G10770 <=> GDP + G05477 (R11318, EC 2.4.1.214). Catalysed by glycoprotein 3-alpha-L-fucosyltransferase: 129961845, 129976072.
  UDP-N-acetyl-D-glucosamine + N-Acetyl-D-glucosaminyldiphosphodolichol <=> UDP + N,N'-Chitobiosyldiphosphodolichol (R05970, EC 2.4.1.141). Catalysed by beta-1,4-N-acetylglucosaminyltransferase: Alg13 (129957311); beta-1,4-N-acetylglucosaminyltransferase: Alg14 (129959890).
  GDP-D-mannose + N,N'-Chitobiosyldiphosphodolichol <=> GDP + G00003 (R05972, EC 2.4.1.142). Catalysed by beta-1,4-mannosyltransferase: Alg1 (129965584).
  GDP-D-mannose + G00003 <=> GDP + G00004 (R05973, EC 2.4.1.132). Catalysed by alpha-1,3/alpha-1,6-mannosyltransferase: Alg2 (129957103), 129957314.
  UDP-N-acetyl-D-glucosamine + G00015 <=> UDP + G00020 (R05987, EC 2.4.1.145). Catalysed by alpha-1,3-mannosylglycoprotein beta-1,4-N-acetylglucosaminyltransferase A/B: 129958516, 129963632.
  G00005 + GDP-D-mannose <=> G10526 + GDP (R06127, EC 2.4.1.131). Catalysed by alpha-1,2-mannosyltransferase: 129959228, Alg11 (129965477).
  G10526 + GDP-D-mannose <=> G00006 + GDP (R06128, EC 2.4.1.131). Catalysed by alpha-1,2-mannosyltransferase: 129959228, Alg11.
  GDP-D-mannose + G00004 <=> GDP + G00005 (R06238, EC 2.4.1.257). Catalysed by alpha-1,3/alpha-1,6-mannosyltransferase: Alg2, 129957314.
  Dolichyl phosphate D-mannose + G00006 <=> Dolichyl phosphate + G10595 (R06258, EC 2.4.1.258). Catalysed by alpha-1,3-mannosyltransferase: Alg3 (129968847).
  Dolichyl phosphate D-mannose + G10596 <=> Dolichyl phosphate + G10597 (R06260, EC 2.4.1.260). Catalysed by alpha-1,6-mannosyltransferase: Alg12 (129966667).
  Dolichyl phosphate D-mannose + G10597 <=> Dolichyl phosphate + G00007 (R06261, EC 2.4.1.261). Catalysed by alpha-1,2-mannosyltransferase: Alg9 (129957090).

Interactions and regulation (reference wiring, genes placed by orthology)
  Key: -> activation, -| inhibition, => induced expression, =| repressed expression, --- binding, -+- dissociation, ..> indirect effect, -/- lost interaction, ... state change.
  alpha-Man-Ib is linked to alpha-Man-Ia (relation type not given)
  alpha-Man-Ia is linked to 129961092 [MGAT1] (relation type not given)
  129961092 [MGAT1] is linked to alpha-Man-IIa (relation type not given)
  alpha-Man-IIa is linked to Mgat2 (relation type not given)
  129961845 [glycoprotein 3-alpha-L-fucosyltransferase]/129976072 [glycoprotein 3-alpha-L-fucosyltransferase] is linked to 129966958 [HEXA_B]/129974924 [HEXA_B] (relation type not given)

Other genes on the map
  129966958: beta-hexosaminidase subunit beta-like [K12373; EC 3.2.1.52]
  129974924: beta-hexosaminidase subunit alpha-like [K12373; EC 3.2.1.52]
  129984913: alpha-1,3-mannosyl-glycoprotein 4-beta-N-acetylglucosaminyltransferase C-like [K13748; EC 2.4.1.201, 2.4.1.145]

This pathway is Various types of N-glycan biosynthesis - Argiope bruennichi (wasp spider).
KEGG pathway abru00513
Class: Metabolism > Glycan biosynthesis and metabolism

Modules complete in this genome
  N-glycosylation by oligosaccharyltransferase (M00072)
